A KEGG organism pathway
Organism: Mus musculus (house mouse) (Eukaryotes > Animals > Mammals > Rodents)

[Reaction sequence 1]
Step 1: Choline => Choline phosphate. ATP + Choline <=> ADP + Choline phosphate (R01021, EC 2.7.1.32). Catalysed by choline/ethanolamine kinase: Chkb (12651), Chka (12660).
Step 2: Choline phosphate => CDP-choline. CTP + Choline phosphate <=> Diphosphate + CDP-choline (R01890, EC 2.7.7.15). Catalysed by choline-phosphate cytidylyltransferase: Pcyt1a (13026), Pcyt1b (236899).
Step 3: CDP-choline => Phosphatidylcholine. CDP-choline + 1,2-Diacyl-sn-glycerol <=> CMP + Phosphatidylcholine (R01321, EC 2.7.8.2). Catalysed by diacylglycerol cholinephosphotransferase: Chpt1 (212862); choline/ethanolamine phosphotransferase: Cept1 (99712).

[Reaction sequence 2]
Step 1: Phosphatidylethanolamine => Phosphatidyl-N-methylethanolamine. S-Adenosyl-L-methionine + Phosphatidylethanolamine <=> S-Adenosyl-L-homocysteine + Phosphatidyl-N-methylethanolamine (R02056, EC 2.1.1.17). Catalysed by phosphatidylethanolamine/phosphatidyl-N-methylethanolamine N-methyltransferase: Pemt (18618).
Step 2: Phosphatidyl-N-methylethanolamine => Phosphatidyl-N-dimethylethanolamine. S-Adenosyl-L-methionine + Phosphatidyl-N-methylethanolamine <=> S-Adenosyl-L-homocysteine + Phosphatidyl-N-dimethylethanolamine (R03424, EC 2.1.1.71). Catalysed by phosphatidylethanolamine/phosphatidyl-N-methylethanolamine N-methyltransferase: Pemt.
Step 3: Phosphatidyl-N-dimethylethanolamine => Phosphatidylcholine. S-Adenosyl-L-methionine + Phosphatidyl-N-dimethylethanolamine <=> S-Adenosyl-L-homocysteine + Phosphatidylcholine (R01320, EC 2.1.1.71). Catalysed by phosphatidylethanolamine/phosphatidyl-N-methylethanolamine N-methyltransferase: Pemt.

[Reaction sequence 3]
Step 1: Ethanolamine => Ethanolamine phosphate. ATP + Ethanolamine <=> ADP + Ethanolamine phosphate (R01468, EC 2.7.1.82). Catalysed by ethanolamine kinase: Etnk2 (214253), Etnk1 (75320); choline/ethanolamine kinase: Chkb, Chka.
Step 2: Ethanolamine phosphate => CDP-ethanolamine. CTP + Ethanolamine phosphate <=> Diphosphate + CDP-ethanolamine (R02038, EC 2.7.7.14). Catalysed by ethanolamine-phosphate cytidylyltransferase: Pcyt2 (68671).
Step 3: CDP-ethanolamine => Phosphatidylethanolamine. CDP-ethanolamine + 1,2-Diacyl-sn-glycerol <=> CMP + Phosphatidylethanolamine (R02057, EC 2.7.8.1). Catalysed by ethanolaminephosphotransferase: Selenoi (28042); choline/ethanolamine phosphotransferase: Cept1.

[Reaction sequence 4 (genes listed for only part of it)]
Step 1: Phosphatidate => CDP-diacylglycerol. CTP + Phosphatidate <=> Diphosphate + CDP-diacylglycerol (R01799, EC 2.7.7.41). Catalysed by phosphatidate cytidylyltransferase: Cds2 (110911), Cds1 (74596).
Step 2: CDP-diacylglycerol => Phosphatidylserine. Reaction R01800. No gene is listed for this step.
Step 3: Phosphatidylserine => Phosphatidylethanolamine. Phosphatidylserine <=> Phosphatidylethanolamine + CO2 (R02055, EC 4.1.1.65). Catalysed by phosphatidylserine decarboxylase: Pisd (320951).

[Further reactions]
- Choline => Acetylcholine. Acetyl-CoA + Choline <=> CoA + Acetylcholine (R01023, EC 2.3.1.6). Catalysed by choline O-acetyltransferase: Chat (12647).
- Acetylcholine => Choline. Acetylcholine + H2O <=> Choline + Acetate (R01026, EC 3.1.1.7). Catalysed by acetylcholinesterase: Ache (11423).
- Choline phosphate => Choline. Choline phosphate + H2O <=> Choline + Orthophosphate (R06871, EC 3.1.3.75). Catalysed by phosphoethanolamine/phosphocholine phosphatase: Phospho1 (237928).
- Phosphatidylcholine => Phosphatidate. Phosphatidylcholine + H2O <=> Phosphatidate + Choline (R01310, EC 3.1.4.4). Catalysed by phospholipase D1/2: Pld1 (18805), Pld2 (18806); phospholipase D3/4: Pld4 (104759), Pld3 (18807).
- Phosphatidate => 1,2-Diacyl-sn-glycerol. Phosphatidate + H2O <=> 1,2-Diacyl-sn-glycerol + Orthophosphate (R02239, EC 3.1.3.4). Catalysed by phospholipid phosphatase: Plpp1 (19012), Plpp2 (50784), Plpp3 (67916); phosphatidate phosphatase LPIN: Lpin1 (14245), Lpin2 (64898), Lpin3 (64899); diacylglycerol diphosphate phosphatase / phosphatidate phosphatase: Plpp4 (381925), Plpp5 (71910).
- 1,2-Diacyl-sn-glycerol => Phosphatidate. ATP + 1,2-Diacyl-sn-glycerol <=> ADP + Phosphatidate (R02240, EC 2.7.1.107). Catalysed by diacylglycerol kinase (ATP): Dgkz (104418), Dgkg (110197), Dgkq (110524), Dgka (13139), Dgkb (217480), Dgkd (227333), Dgki (320127), Dgkk (331374), Dgkh (380921), Dgke (56077).
- Phosphatidylcholine => 1-Acyl-sn-glycero-3-phosphocholine. Phosphatidylcholine + H2O <=> 1-Acyl-sn-glycero-3-phosphocholine + Fatty acid (R01315, EC 3.1.1.4). Catalysed by secretory phospholipase A2: Pla2g1b (18778), Pla2g2a (18780), Pla2g2c (18781), Pla2g2d (18782), Pla2g5 (18784), Pla2g3 (237625), Pla2g10 (26565), Pla2g2e (26970), Pla2g2f (26971), Pla2g12a (66350), Pla2g12b (69836); phospholipase B1, membrane-associated: Plb1 (665270); cytosolic phospholipase A2: Pla2g4a (18783), Pla2g4b (211429), Pla2g4c (232889), Pla2g4f (271844), Pla2g4e (329502), Pla2g4d (78390); calcium-independent phospholipase A2: Pla2g6 (53357); HRAS-like suppressor 3: Plaat3 (225845).
- 1-Acyl-sn-glycero-3-phosphocholine => Phosphatidylcholine. Acyl-CoA + 1-Acyl-sn-glycero-3-phosphocholine <=> CoA + Phosphatidylcholine (R01318, EC 2.3.1.23). Catalysed by lysophosphatidylcholine acyltransferase / lyso-PAF acetyltransferase: Lpcat1 (210992), Lpcat2 (270084), Lpcat2b (70902); lysophospholipid acyltransferase: Lpcat4 (99010); lysophospholipid acyltransferase 5: Lpcat3 (14792).
- Phosphatidylcholine => 2-Acyl-sn-glycero-3-phosphocholine. Phosphatidylcholine + H2O <=> 2-Acyl-sn-glycero-3-phosphocholine + Fatty acid (R01316, EC 3.1.1.32). Catalysed by HRAS-like suppressor 3: Plaat3.
- Phosphatidylcholine => 1-Acyl-sn-glycero-3-phosphocholine. Phosphatidylcholine + Sterol <=> 1-Acyl-sn-glycero-3-phosphocholine + Steryl ester (R02114, EC 2.3.1.43). Catalysed by lecithin-cholesterol acyltransferase: Lcat (16816).
- 1-Acyl-sn-glycero-3-phosphocholine => sn-Glycero-3-phosphocholine. 1-Acyl-sn-glycero-3-phosphocholine + H2O <=> sn-Glycero-3-phosphocholine + Fatty acid (R02746, EC 3.1.1.5). Catalysed by lysophospholipase I: Lypla1 (18777); lysophospholipase III: Pla2g15 (192654); phospholipase B1, membrane-associated: Plb1; lysophospholipid hydrolase: Pnpla7 (241274), Pnpla6 (50767).
- sn-Glycero-3-phosphocholine => sn-Glycerol 3-phosphate + Choline. sn-Glycero-3-phosphocholine + H2O <=> Choline + sn-Glycerol 3-phosphate (R01030, EC 3.1.4.2). Catalysed by glycerophosphocholine phosphodiesterase GPCPD1: Gpcpd1 (74182); glycerophosphocholine phosphodiesterase: Gdpd5 (233552).
- sn-Glycerol 3-phosphate <=> Glycerone phosphate. sn-Glycerol 3-phosphate + NAD+ <=> Glycerone phosphate + NADH + H+ (R00842, EC 1.1.1.8). Catalysed by glycerol-3-phosphate dehydrogenase (NAD+): Gpd1 (14555), Gpd1l (333433).
- Glycerone phosphate => Acylglycerone phosphate. Acyl-CoA + Glycerone phosphate <=> CoA + Acylglycerone phosphate (R01013, EC 2.3.1.42). Catalysed by glyceronephosphate O-acyltransferase: Gnpat (14712).
- 1-Acyl-sn-glycerol 3-phosphate => Phosphatidate. Phosphatidate + CoA <=> 1-Acyl-sn-glycerol 3-phosphate + Acyl-CoA (R02241, EC 2.3.1.51). Catalysed by lysophosphatidate acyltransferase: Agpat1 (55979), Agpat2 (67512); lysocardiolipin and lysophospholipid acyltransferase: Lclat1 (225010); lysophospholipid acyltransferase 1/2: Mboat1 (218121), Mboat2 (67216); lysophosphatidic acid acyltransferase / lysophosphatidylinositol acyltransferase: Agpat3 (28169), Agpat4 (68262); lysophosphatidiate acyltransferase: Agpat5 (52123).
- sn-Glycerol 3-phosphate <=> Glycerone phosphate. sn-Glycerol 3-phosphate + FAD <=> Glycerone phosphate + FADH2 (R00848, EC 1.1.5.3). Catalysed by glycerol-3-phosphate dehydrogenase: Gpd2 (14571).
- sn-Glycerol 3-phosphate => 1-Acyl-sn-glycerol 3-phosphate. sn-Glycerol 3-phosphate + Acyl-CoA <=> 1-Acyl-sn-glycerol 3-phosphate + CoA (R00851, EC 2.3.1.15). Catalysed by glycerol-3-phosphate O-acyltransferase 1/2: Gpam (14732), Gpat2 (215456); glycerol-3-phosphate O-acyltransferase 3/4: Gpat4 (102247), Gpat3 (231510).
- CDP-glycerol => sn-Glycerol 3-phosphate. CDP-glycerol + H2O <=> CMP + sn-Glycerol 3-phosphate (R00855, EC 3.6.1.16). Catalysed by manganese-dependent ADP-ribose/CDP-alcohol diphosphatase: Adprm (66358).
- Phosphatidylcholine => Phosphatidylserine. Phosphatidylcholine + L-Serine <=> Phosphatidylserine + Choline (R07377). Catalysed by phosphatidylserine synthase 1: Ptdss1 (19210).
- Phosphatidylserine => 2-Acyl-sn-glycero-3-phosphoserine. Phosphatidylserine + H2O <=> 2-Acyl-sn-glycero-3-phosphoserine + Fatty acid (R04034, EC 3.1.1.111, 3.1.1.32). Catalysed by phosphatidylserine sn-1 acylhydrolase: Pla1a (85031); HRAS-like suppressor 3: Plaat3.
- 2-Acyl-sn-glycero-3-phosphocholine => sn-Glycero-3-phosphocholine. 2-Acyl-sn-glycero-3-phosphocholine + H2O <=> sn-Glycero-3-phosphocholine + Fatty acid (R02747, EC 3.1.1.5). Catalysed by lysophospholipase II: Lypla2 (26394); phospholipase B1, membrane-associated: Plb1; lysophospholipid hydrolase: Pnpla7, Pnpla6.
- Phosphatidylethanolamine => Phosphatidate. Phosphatidylethanolamine + H2O <=> Ethanolamine + Phosphatidate (R02051, EC 3.1.4.4). Catalysed by phospholipase D1/2: Pld1, Pld2; phospholipase D3/4: Pld4, Pld3.
- Phosphatidylethanolamine => Ethanolamine phosphate + 1,2-Diacyl-sn-glycerol. Phosphatidylethanolamine + H2O <=> 1,2-Diacyl-sn-glycerol + Ethanolamine phosphate (R02052, EC 3.1.4.62). Catalysed by sphingomyelin synthase / ceramide phosphoethanolamine synthase / phosphatidylethanolamine phospholipase C: Sgms1 (208449), Sgms2 (74442); ceramide phosphoethanolamine synthase / phosphatidylethanolamine phospholipase C: Samd8 (67630).
- Ethanolamine phosphate => Acetaldehyde. Ethanolamine phosphate + H2O <=> Acetaldehyde + Ammonia + Orthophosphate (R00748, EC 4.2.3.2). Catalysed by ethanolamine-phosphate phospho-lyase: Etnppl (71760).
- Ethanolamine phosphate => Ethanolamine. Ethanolamine phosphate + H2O <=> Ethanolamine + Orthophosphate (R06870, EC 3.1.3.75). Catalysed by phosphoethanolamine/phosphocholine phosphatase: Phospho1.
- Phosphatidylethanolamine => 1-Acyl-sn-glycero-3-phosphoethanolamine. Phosphatidylethanolamine + H2O <=> 1-Acyl-sn-glycero-3-phosphoethanolamine + Fatty acid (R02053, EC 3.1.1.4). Catalysed by secretory phospholipase A2: Pla2g1b, Pla2g2a, Pla2g2c, Pla2g2d, Pla2g5, Pla2g3, Pla2g10, Pla2g2e, Pla2g2f, Pla2g12a, Pla2g12b; phospholipase B1, membrane-associated: Plb1; cytosolic phospholipase A2: Pla2g4a, Pla2g4b, Pla2g4c, Pla2g4f, Pla2g4e, Pla2g4d; calcium-independent phospholipase A2: Pla2g6; HRAS-like suppressor 3: Plaat3.
- 1-Acyl-sn-glycero-3-phosphoethanolamine => sn-Glycero-3-phosphoethanolamine. 1-Acyl-sn-glycero-3-phosphoethanolamine + H2O <=> Fatty acid + sn-Glycero-3-phosphoethanolamine (R03416, EC 3.1.1.5). Catalysed by lysophospholipase I: Lypla1; phospholipase B1, membrane-associated: Plb1; lysophospholipid hydrolase: Pnpla7, Pnpla6.
- sn-Glycero-3-phosphoethanolamine => Ethanolamine + sn-Glycerol 3-phosphate. sn-Glycero-3-phosphoethanolamine + H2O <=> Ethanolamine + sn-Glycerol 3-phosphate (R01470, EC 3.1.4.2). Catalysed by glycerophosphocholine phosphodiesterase GPCPD1: Gpcpd1; glycerophosphocholine phosphodiesterase: Gdpd5.
- 1-Acyl-sn-glycero-3-phosphoethanolamine => Phosphatidylethanolamine. Phosphatidylethanolamine + CoA <=> 1-Acyl-sn-glycero-3-phosphoethanolamine + Acyl-CoA (R04480, EC 2.3.1.23). Catalysed by lysophospholipid acyltransferase: Lpcat4; lysophospholipid acyltransferase 5: Lpcat3; lysophospholipid acyltransferase 1/2: Mboat1, Mboat2.
- Phosphatidylethanolamine => 2-Acyl-sn-glycero-3-phosphoethanolamine. Phosphatidylethanolamine + H2O <=> 2-Acyl-sn-glycero-3-phosphoethanolamine + Fatty acid (R02054, EC 3.1.1.32). Catalysed by HRAS-like suppressor 3: Plaat3.
- 2-Acyl-sn-glycero-3-phosphoethanolamine => sn-Glycero-3-phosphoethanolamine. 2-Acyl-sn-glycero-3-phosphoethanolamine + H2O <=> Fatty acid + sn-Glycero-3-phosphoethanolamine (R03417, EC 3.1.1.5). Catalysed by lysophospholipase II: Lypla2; phospholipase B1, membrane-associated: Plb1; lysophospholipid hydrolase: Pnpla7, Pnpla6.
- Phosphatidylethanolamine => Phosphatidylserine. Phosphatidylethanolamine + L-Serine <=> Phosphatidylserine + Ethanolamine (R07376, EC 2.7.8.29). Catalysed by phosphatidylserine synthase 2: Ptdss2 (27388).
- CDP-diacylglycerol => Phosphatidylglycerophosphate. CDP-diacylglycerol + sn-Glycerol 3-phosphate <=> CMP + Phosphatidylglycerophosphate (R01801, EC 2.7.8.5). Catalysed by CDP-diacylglycerol---glycerol-3-phosphate 3-phosphatidyltransferase: Pgs1 (74451).
- CDP-diacylglycerol + Phosphatidylglycerol => Cardiolipin. Phosphatidylglycerol + CDP-diacylglycerol <=> Cardiolipin + CMP (R02030, EC 2.7.8.41). Catalysed by cardiolipin synthase (CMP-forming): Crls1 (66586).
- Monolysocardiolipin => Cardiolipin. Acyl-CoA + Monolysocardiolipin <=> CoA + Cardiolipin (R09037, EC 2.3.1.-). Catalysed by monolysocardiolipin acyltransferase: Tafazzin (66826); lysocardiolipin and lysophospholipid acyltransferase: Lclat1.
- CDP-diacylglycerol => 1-Phosphatidyl-D-myo-inositol. CDP-diacylglycerol + myo-Inositol <=> CMP + 1-Phosphatidyl-D-myo-inositol (R01802, EC 2.7.8.11). Catalysed by CDP-diacylglycerol--inositol 3-phosphatidyltransferase: Cdipt (52858).
- 1-Acylglycerophosphoinositol => 1-Phosphatidyl-D-myo-inositol. Acyl-CoA + 1-Acylglycerophosphoinositol <=> CoA + 1-Phosphatidyl-D-myo-inositol (R09034, EC 2.3.1.-). Catalysed by lysocardiolipin and lysophospholipid acyltransferase: Lclat1; lysophospholipid acyltransferase 7: Mboat7 (77582); lysophosphatidic acid acyltransferase / lysophosphatidylinositol acyltransferase: Agpat3, Agpat4.
- 1-Acyl-sn-glycero-3-phosphoserine => Phosphatidylserine. Acyl-CoA + 1-Acyl-sn-glycero-3-phosphoserine <=> CoA + Phosphatidylserine (R09035, EC 2.3.1.-). Catalysed by lysophospholipid acyltransferase: Lpcat4; lysophospholipid acyltransferase 5: Lpcat3; lysophospholipid acyltransferase 1/2: Mboat1, Mboat2.
- 1-Acyl-sn-glycero-3-phosphoglycerol => Phosphatidylglycerol. Acyl-CoA + 1-Acyl-sn-glycero-3-phosphoglycerol <=> CoA + Phosphatidylglycerol (R09036, EC 2.3.1.-). Catalysed by lysophosphatidylcholine acyltransferase / lyso-PAF acetyltransferase: Lpcat1, Lpcat2, Lpcat2b; lysophospholipid acyltransferase: Lpcat4; lysocardiolipin and lysophospholipid acyltransferase: Lclat1; lysophosphatidylglycerol acyltransferase 1: Lpgat1 (226856).

Name of this pathway: Glycerophospholipid metabolism - Mus musculus (house mouse)
KEGG pathway mmu00564
Class: Metabolism > Lipid metabolism

[Modules complete in this genome]
- Phosphatidylcholine (PC) biosynthesis, choline => PC (M00090)
- Phosphatidylcholine (PC) biosynthesis, PE => PC (M00091)
- Phosphatidylethanolamine (PE) biosynthesis, ethanolamine => PE (M00092)
